A KEGG organism pathway
Organism: Polymorphospora rubra (Prokaryotes > Bacteria > Actinomycetota > Polymorphospora)
Genes are placed on KEGG's reference pathway by orthology. The organism may not use every step.

Reaction sequence 1 (genes listed for only part of it)
1) Phosphoenolpyruvate + D-Erythrose 4-phosphate => 2-Dehydro-3-deoxy-D-arabino-heptonate 7-phosphate. Phosphoenolpyruvate + D-Erythrose 4-phosphate + H2O <=> 2-Dehydro-3-deoxy-D-arabino-heptonate 7-phosphate + Orthophosphate (R01826, EC 2.5.1.54). Catalysed by 3-deoxy-7-phosphoheptulonate synthase: aroF_1 (Prubr_04350), aroF_2 (Prubr_09980), Prubr_64670.
2) 2-Dehydro-3-deoxy-D-arabino-heptonate 7-phosphate => 3-Dehydroquinate. 2-Dehydro-3-deoxy-D-arabino-heptonate 7-phosphate <=> 3-Dehydroquinate + Orthophosphate (R03083, EC 4.2.3.4). Catalysed by 3-dehydroquinate synthase: aroB (Prubr_48910).
3) 3-Dehydroquinate <=> 3-Dehydroshikimate. 3-Dehydroquinate <=> 3-Dehydroshikimate + H2O (R03084, EC 4.2.1.10). Catalysed by 3-dehydroquinate dehydratase II: aroQ (Prubr_48920).
4) 3-Dehydroshikimate <=> Shikimate. Reaction R02413. No gene is listed for this step.
5) Shikimate => Shikimate 3-phosphate. ATP + Shikimate <=> ADP + Shikimate 3-phosphate (R02412, EC 2.7.1.71). Catalysed by shikimate kinase: aroK (Prubr_48890).
6) Shikimate 3-phosphate <=> 5-O-(1-Carboxyvinyl)-3-phosphoshikimate. Phosphoenolpyruvate + Shikimate 3-phosphate <=> Orthophosphate + 5-O-(1-Carboxyvinyl)-3-phosphoshikimate (R03460, EC 2.5.1.19). Catalysed by 3-phosphoshikimate 1-carboxyvinyltransferase: aroA1 (Prubr_35460), aroA (Prubr_56720).
7) 5-O-(1-Carboxyvinyl)-3-phosphoshikimate => Chorismate. 5-O-(1-Carboxyvinyl)-3-phosphoshikimate <=> Chorismate + Orthophosphate (R01714, EC 4.2.3.5). Catalysed by chorismate synthase: aroC (Prubr_48880).

Reaction sequence 2
1) Chorismate => Anthranilate. Chorismate + Ammonia <=> Anthranilate + Pyruvate + H2O (R00985, EC 4.1.3.27). Catalysed by anthranilate synthase component I: Prubr_03360. Alternatively: Chorismate + L-Glutamine <=> Anthranilate + Pyruvate + L-Glutamate (R00986, EC 4.1.3.27). Catalysed by anthranilate synthase component I: Prubr_03360.
2) Anthranilate <=> N-(5-Phospho-D-ribosyl)anthranilate. N-(5-Phospho-D-ribosyl)anthranilate + Diphosphate <=> Anthranilate + 5-Phospho-alpha-D-ribose 1-diphosphate (R01073, EC 2.4.2.18). Catalysed by anthranilate phosphoribosyltransferase: trpD (Prubr_04740).
3) N-(5-Phospho-D-ribosyl)anthranilate <=> 1-(2-Carboxyphenylamino)-1-deoxy-D-ribulose 5-phosphate (R03509, EC 5.3.1.24). Catalysed by phosphoribosyl isomerase A: hisA (Prubr_03590).
4) 1-(2-Carboxyphenylamino)-1-deoxy-D-ribulose 5-phosphate <=> Indoleglycerol phosphate. 1-(2-Carboxyphenylamino)-1-deoxy-D-ribulose 5-phosphate <=> Indoleglycerol phosphate + CO2 + H2O (R03508, EC 4.1.1.48). Catalysed by indole-3-glycerol phosphate synthase: trpC (Prubr_03290).
5) Indoleglycerol phosphate <=> L-Tryptophan. L-Serine + Indoleglycerol phosphate <=> L-Tryptophan + D-Glyceraldehyde 3-phosphate + H2O (R02722, EC 4.2.1.20). Catalysed by tryptophan synthase alpha chain: trpA (Prubr_03270); tryptophan synthase beta chain: trpB_1 (Prubr_03280); tryptophan synthase beta chain: trpB_2 (Prubr_44580).

Reaction sequence 3
1) Chorismate <=> Prephenate (R01715, EC 5.4.99.5). Catalysed by chorismate mutase: Prubr_14910.
2) Prephenate => Phenylpyruvate. Prephenate <=> Phenylpyruvate + H2O + CO2 (R01373, EC 4.2.1.51). Catalysed by prephenate dehydratase: Prubr_25850.
3) Phenylpyruvate <=> L-Phenylalanine. L-Phenylalanine + 2-Oxoglutarate <=> Phenylpyruvate + L-Glutamate (R00694, EC 2.6.1.9). Catalysed by histidinol-phosphate aminotransferase: hisC (Prubr_03640), Prubr_09100, pat_1 (Prubr_30390), pat_2 (Prubr_63390), pat_3 (Prubr_63990).

Reaction sequence 4
1) Chorismate <=> Prephenate. Reaction R01715 (Prubr_14910), as in step 1 of reaction sequence 3.
2) Prephenate <=> 3-(4-Hydroxyphenyl)pyruvate. Prephenate + NAD+ <=> 3-(4-Hydroxyphenyl)pyruvate + CO2 + NADH + H+ (R01728, EC 1.3.1.12). Catalysed by prephenate dehydrogenase: Prubr_28770.
3) 3-(4-Hydroxyphenyl)pyruvate <=> L-Tyrosine. L-Tyrosine + 2-Oxoglutarate <=> 3-(4-Hydroxyphenyl)pyruvate + L-Glutamate (R00734, EC 2.6.1.9). Catalysed by histidinol-phosphate aminotransferase: hisC, Prubr_09100, pat_1, pat_2, pat_3.

Further reactions
L-Arogenate => L-Phenylalanine. L-Arogenate <=> L-Phenylalanine + H2O + CO2 (R00691, EC 4.2.1.51). Catalysed by prephenate dehydratase: Prubr_25850.
Indoleglycerol phosphate <=> Indole. Indoleglycerol phosphate <=> Indole + D-Glyceraldehyde 3-phosphate (R02340, EC 4.2.1.20). Catalysed by tryptophan synthase alpha chain: trpA; tryptophan synthase beta chain: trpB_1; tryptophan synthase beta chain: trpB_2.
Indole => L-Tryptophan. L-Serine + Indole <=> L-Tryptophan + H2O (R00674, EC 4.2.1.20). Catalysed by tryptophan synthase alpha chain: trpA; tryptophan synthase beta chain: trpB_1; tryptophan synthase beta chain: trpB_2.

Compounds on the reference map, across all species
Phosphoenolpyruvate; L-Tryptophan; L-Phenylalanine; L-Tyrosine; Anthranilate; 5-Phospho-alpha-D-ribose 1-diphosphate; Phenylpyruvate; 3,4-Dihydroxybenzoate; Chorismate; Prephenate; D-Erythrose 4-phosphate; Quinate; D-Fructose 1,6-bisphosphate; L-Aspartate 4-semialdehyde; Indole; Shikimate; 3-Hydroxybenzoate; L-Arogenate; 3-Dehydroquinate; D-Fructose 1-phosphate; 3-(4-Hydroxyphenyl)pyruvate; 5-O-(1-Carboxyvinyl)-3-phosphoshikimate; 1-(2-Carboxyphenylamino)-1-deoxy-D-ribulose 5-phosphate; 3-Dehydroshikimate; Shikimate 3-phosphate; Indoleglycerol phosphate; N-(5-Phospho-D-ribosyl)anthranilate; 2-Dehydro-3-deoxy-D-arabino-heptonate 7-phosphate; 6-Deoxy-5-ketofructose 1-phosphate; 2-Amino-3,7-dideoxy-D-threo-hept-6-ulosonic acid; L-Homophenylalanine; 2-Oxo-4-phenylbutyric acid; 2-Benzylmalic acid; 3-Benzylmalic acid; (4R,5R)-4,5-Dihydroxycyclohexa-1(6),2-diene-1-carboxylate

This pathway is Phenylalanine, tyrosine and tryptophan biosynthesis - Polymorphospora rubra.
KEGG pathway pry00400
Class: Metabolism > Amino acid metabolism

Related pathways
Glycolysis / Gluconeogenesis; Pentose phosphate pathway; Ubiquinone and other terpenoid-quinone biosynthesis; Tyrosine metabolism; Phenylalanine metabolism; Benzoate degradation; Tryptophan metabolism; Carbon fixation by Calvin cycle; Folate biosynthesis; Biosynthesis of siderophore group nonribosomal peptides; Biosynthesis of enediyne antibiotics
